MapMan bin: Protein homeostasis > autophagy > phagophore expansion
Species: Cucumis sativus
Database: MapMan bin assignment (MapMan store resource 536)
Identifier: 19.3.3
Parent bin: Protein homeostasis > autophagy
Child terms with annotated genes: Protein homeostasis > autophagy > phagophore expansion > ATG8-binding cargo receptor activities (9); Protein homeostasis > autophagy > phagophore expansion > ATG8/12-activating E1 protein (ATG7) (1); Protein homeostasis > autophagy > phagophore expansion > ATG12-ATG5-ATG16 conjugation system (4); Protein homeostasis > autophagy > phagophore expansion > ATG8-phosphatidylethanolamine conjugation system (9); Protein homeostasis > autophagy > phagophore expansion > membrane shuttling (10)

Protein homeostasis > autophagy > phagophore expansion > ATG8-binding cargo receptor activities (9):
- csav3_1g008830
- csav3_3g003750
- csav3_3g008850
- csav3_3g009230
- csav3_4g008330
- csav3_4g030430
- csav3_4g033230
- csav3_5g012900
- csav3_6g018840

Protein homeostasis > autophagy > phagophore expansion > ATG8/12-activating E1 protein (ATG7) (1):
- csav3_6g050860

Protein homeostasis > autophagy > phagophore expansion > ATG12-ATG5-ATG16 conjugation system (4):
- csav3_1g000870
- csav3_3g018020
- csav3_3g043520
- csav3_7g026720

Protein homeostasis > autophagy > phagophore expansion > ATG8-phosphatidylethanolamine conjugation system (9):
csav3_5g004160, csav3_7g030480, csav3_6g008640, csav3_4g004080, csav3_6g009210, csav3_6g049010, csav3_2g034910, csav3_2g011360, csav3_1g010710

Protein homeostasis > autophagy > phagophore expansion > membrane shuttling (10):
- csav3_3g022520
- csav3_5g039250
- csav3_3g018540
- csav3_2g007770
- csav3_7g028450
- csav3_5g010530
- csav3_1g039320
- csav3_3g022880
- csav3_7g029030
- csav3_ung229020
